# Protein translocation > mitochondrion > outer mitochondrion membrane TOM translocation system > component Tom5

Organism: Oropetium thomaeum
Source: MapMan bin assignment (PLAZA 5.0)

Genes assigned to this bin (1):
- Ot_Chr4_gn35590

Identifier: 23.2.1.1
Parent bin: Protein translocation > mitochondrion > outer mitochondrion membrane TOM translocation system
